Nitrogen metabolism - Campylobacter rectus
KEGG pathway crx00910
Organism: Campylobacter rectus (Prokaryotes > Bacteria > Campylobacterota > Campylobacter)
Derived from the reference map by orthology, which does not show that the pathway is active here.
Class: Metabolism > Energy metabolism

## Dissimilatory nitrate reduction, nitrate => ammonia (module M00530, complete in this genome)
Step 1: Nitrate => Nitrite. Nitrite + Acceptor + H2O <=> Nitrate + Reduced acceptor (R00798, EC 1.7.99.-). Catalysed by nitrate reductase (cytochrome): napA (CRECT_0633); nitrate reductase (cytochrome), electron transfer subunit: napB (CRECT_0636). Alternatively: 2 Ferrocytochrome + Nitrate <=> 2 Ferricytochrome + Nitrite + H2O (R03071, EC 1.9.6.1). Catalysed by nitrate reductase (cytochrome): napA.
Step 2: Nitrite => Ammonia. Ammonia + 2 H2O + 6 Ferricytochrome c <=> Nitrite + 6 Ferrocytochrome c + 6 H+ (R05712, EC 1.7.2.2). Catalysed by nitrite reductase (cytochrome c-552): CRECT_0784, nrfA (CRECT_2101); cytochrome c nitrite reductase small subunit: CRECT_0783, nrfH (CRECT_2102).

## Further reactions
  Nitrous oxide => Nitrogen. Nitrogen + 2 Ferricytochrome c + H2O <=> Nitrous oxide + 2 Ferrocytochrome c + 2 H+ (R02804, EC 1.7.2.4). Catalysed by nitrous-oxide reductase: nosZ (CRECT_1865).
  Ammonia => L-Glutamine. ATP + L-Glutamate + Ammonia <=> ADP + Orthophosphate + L-Glutamine (R00253, EC 6.3.1.2). Catalysed by glutamine synthetase: glnA (CRECT_1515).
  CO2 => HCO3-. HCO3- + H+ <=> CO2 + H2O (R10092, EC 4.2.1.1). Catalysed by carbonic anhydrase: canB (CRECT_0139).
  2-Nitropropane => Nitrite. Ethylnitronate + Oxygen + Reduced FMN <=> Acetaldehyde + Nitrite + FMN + H2O (R00025, EC 1.13.12.16). Catalysed by nitronate monooxygenase: npd (CRECT_1598).

## Modules complete in this genome
  Dissimilatory nitrate reduction, nitrate => ammonia (M00530)
